MapMan bin: Protein homeostasis > proteolysis > metallopeptidase activities > FtsH endopeptidase activities > FtsH mitochondrial protease complexes > FtsH3/10 matrix-AAA protease heterodimers > component prohibitin
Species: Beta vulgaris
Database: MapMan bin assignment (PLAZA 5.0)
Identifier: 19.4.5.8.1.2.2
Parent bin: Protein homeostasis > proteolysis > metallopeptidase activities > FtsH endopeptidase activities > FtsH mitochondrial protease complexes > FtsH3/10 matrix-AAA protease heterodimers

Genes assigned to this bin (1):
- EL10Ac6g13915
